NAD(+) biosynthesis in Weissella bombi

Class: Cofactor biosynthesis. Proteins placed by automatic annotation (unreviewed entries).

Sub-pathway: nicotinate D-ribonucleotide from nicotinate
Step 1 of 1: nicotinate phosphoribosyltransferase (EC 6.3.4.21). Genes: GA0061074_104118 (A0A1C4AB05)
  5-phospho-alpha-D-ribose 1-diphosphate + nicotinate + ATP + H2O = nicotinate beta-D-ribonucleotide + ADP + phosphate + diphosphate [RHEA:36163]

Sub-pathway: deamido-NAD(+) from nicotinate D-ribonucleotide
Step 1 of 1: nicotinate-nucleotide adenylyltransferase (EC 2.7.7.18). Genes: nadD (GA0061074_10684, A0A1C4AQM0)
  nicotinate beta-D-ribonucleotide + ATP + H(+) = deamido-NAD(+) + diphosphate [RHEA:22860]

Sub-pathway: NAD(+) from deamido-NAD(+) (ammonia route)
Step 1 of 1: NAD(+) synthase (EC 6.3.1.5). Genes: nadE (GA0061074_104117, A0A1C4AAV3)
  deamido-NAD(+) + NH4(+) + ATP = AMP + diphosphate + NAD(+) + H(+) [RHEA:21188]
